Nitrotoluene degradation in Bacteroides sartorii (metagenomic species pangenome msp_0971)
Subsystem of Gut microbiome atlas model msp_0971, a genome-scale metabolic model of Bacteroides sartorii (metagenomic species pangenome msp_0971). It holds 3 reactions.
The model file names no subsystems; reactions are grouped by the subsystem or pathway that their identifiers have in BiGG, VMH, KEGG or MetaCyc, so a group may be only a fragment of its pathway.

1. rxn07804, EC 1.-.-.-
   2 NADPH + 2 H+ + Trinitrotoluene -> H2O + 2 NADP + 4-Hydroxylamino-2,6-dinitrotoluene  (cytosol)

2. rxn07807, EC 1.-.-.-
   2 NADH + 2 H+ + Trinitrotoluene -> H2O + 2 NAD + 4-Hydroxylamino-2,6-dinitrotoluene  (cytosol)

3. rxn07832, EC 1.-.-.-
   2 NADH + 2 H+ + Trinitrotoluene <-> H2O + 2 NAD + 2-Hydroxylamino-4,6-dinitrotoluene  (cytosol)